AGORA2 Parasutterella excrementihominis YIT 11859: Methionine and cysteine metabolism
Organism: Parasutterella excrementihominis YIT 11859
11 reactions and 10 genes.
Reactions are grouped by the subsystem they have in other AGORA2 strains.

1. S-adenosylhomocysteine nucleosidase reversible, EC 3.2.2.9
   S-Adenosyl-L-homocysteine + H2O ⇌ Adenine + S-Ribosyl-L-homocysteine  (cytoplasm)
   Genes: g.3277.peg.1661 and g.3277.peg.1661

2. S-ribosylhomocysteine cleavage enzyme, EC 4.4.1.21
   S-Ribosyl-L-homocysteine → 4,5-dihydroxy-2,3-pentanedione + L-homocysteine  (cytoplasm)

3. Cystathionine Beta-Synthase, EC 4.2.1.22
   L-homocysteine + L-serine → L-cystathionine + H2O  (cytoplasm)
   Genes: 762966.3.1271_5.peg

4. cystathionine b-lyase, EC 4.4.1.8
   L-cystathionine + H2O → L-homocysteine + Ammonium + Pyruvate  (cytoplasm)
   Genes: 762966.3.1001_18.peg

5. 3-Mercaptolactate:NAD+ Oxidoreductase, EC 1.1.1.27
   3-Mercaptolactate + NAD+ ⇌ H+ + 3-mercaptopyruvate + NADH  (cytoplasm)
   Genes: g.3277.peg.1480

6. Methionine Adenosyltransferase, EC 2.5.1.6
   ATP + H2O + L-methionine → S-Adenosyl-L-methionine + phosphate + Diphosphate  (cytoplasm)
   Genes: g.3277.peg.1197

7. Serine acetyltransferase (EC 2.3.1.30)
   Acetyl-CoA + L-serine → O-Acetyl-L-serine + CoA  (cytoplasm)
   Genes: 762966.3.1389_3.peg or 762966.3.79_1.peg

8. cysteine synthase, EC 2.5.1.47
   O-Acetyl-L-serine + Hydrogen sulfide → Acetate + L-cysteine + H+  (cytoplasm)
   Genes: 762966.3.1271_5.peg

9. cysteine synthase (Thiosulfate), EC 2.5.1.47
   O-Acetyl-L-serine + Reduced thioredoxin + thiosulfate(2-) ⇌ Acetate + L-cysteine + H+ + Sulfite + Oxidized thioredoxin  (cytoplasm)
   Genes: 762966.3.peg.1271

10. Cysteine Desulfhydrase, EC 4.4.1.1
   L-cysteine + H2O → Hydrogen sulfide + Ammonium + Pyruvate  (cytoplasm)
   Genes: g.3277.peg.927

11. L-Serine Ammonia-Lyase Ec:4.3.1.17
   L-serine → Ammonium + Pyruvate  (cytoplasm)
   Genes: g.3277.peg.365